Organism: Candidatus Liberibacter solanacearum. Proteins placed by automatic annotation (unreviewed entries).

Member: L-erythrulose-1-phosphate isomerase (EC 5.3.1.33). Genes: tpiA (DJ66_0465, A0A0F4VJR7)
  L-erythrulose 1-phosphate = D-erythrulose 4-phosphate [RHEA:49588]

Pathway: erythritol degradation (carbohydrate metabolism) in Candidatus Liberibacter solanacearum.
